Protein homeostasis > protein repair > protein-L-isoaspartate methyltransferase
Chenopodium quinoa, MapMan bin assignment (PLAZA 5.0)

Identifier: 19.5.1
Parent bin: Protein homeostasis > protein repair

Genes assigned to this bin (2):
- AUR62001231
- AUR62022089
